Organism: Halosimplex rubrum. Proteins placed by automatic annotation (unreviewed entries).

Sub-pathway: (S)-dihydroorotate from bicarbonate
Step 1 of 3: carbamoyl-phosphate synthase (glutamine-hydrolyzing) (EC 6.3.5.5); glutaminase (EC 3.5.1.2). Genes: carA (HZS55_13335, A0A7D5T530)
  hydrogencarbonate + L-glutamine + 2 ATP + H2O = carbamoyl phosphate + L-glutamate + 2 ADP + phosphate + 2 H(+) [RHEA:18633]
  L-glutamine + H2O = L-glutamate + NH4(+) [RHEA:15889]
Step 1 of 3: carbamoyl-phosphate synthase (glutamine-hydrolyzing) (EC 6.3.5.5); carbamoyl-phosphate synthase (ammonia) (EC 6.3.4.16). Genes: carB (HZS55_13300, A0A7D5P4S8)
  hydrogencarbonate + L-glutamine + 2 ATP + H2O = carbamoyl phosphate + L-glutamate + 2 ADP + phosphate + 2 H(+) [RHEA:18633]
  hydrogencarbonate + NH4(+) + 2 ATP = carbamoyl phosphate + 2 ADP + phosphate + 2 H(+) [RHEA:18029]
Step 2 of 3: aspartate carbamoyltransferase (EC 2.1.3.2). Genes: pyrB (HZS55_16970, A0A7D5P704)
  carbamoyl phosphate + L-aspartate = N-carbamoyl-L-aspartate + phosphate + H(+) [RHEA:20013]
Step 3 of 3: dihydroorotase (EC 3.5.2.3). Genes: pyrC (HZS55_07070, A0A7D5SPV1)
  (S)-dihydroorotate + H2O = N-carbamoyl-L-aspartate + H(+) [RHEA:24296]

Sub-pathway: orotate from (S)-dihydroorotate (quinone route)
Step 1 of 1: dihydroorotate dehydrogenase (quinone) (EC 1.3.5.2). Genes: pyrD (HZS55_04610, A0A7D5SWK2)
  (S)-dihydroorotate + a quinone = orotate + a quinol [RHEA:30187]

Sub-pathway: UMP from orotate
Step 1 of 2: orotate phosphoribosyltransferase (EC 2.4.2.10). Genes: pyrE (HZS55_02800, A0A7D5T4R7)
  orotidine 5'-phosphate + diphosphate = orotate + 5-phospho-alpha-D-ribose 1-diphosphate [RHEA:10380]
Step 2 of 2: orotidine-5'-phosphate decarboxylase (EC 4.1.1.23). Genes: pyrF (HZS55_12675, A0A7D5P5G2)
  orotidine 5'-phosphate + H(+) = UMP + CO2 [RHEA:11596]

Pathway: UMP biosynthesis via de novo pathway (pyrimidine metabolism) in Halosimplex rubrum.
